MAGED2: predicted functional interactions
Reactome functional interaction network. Organism: Homo sapiens.

MAGED2 has a predicted functional interaction (classifier score) with HDAC2 (0.88), HNRNPU (0.88), HSPA1A (0.93), MAGED1 (0.88), TXNIP (0.90), XPO1 (0.88).